Predicted complex C1orf159-DOT1L-MAGEA8-MLLT10 and others
Organism: Homo sapiens
Complex Portal accession: CPX-20040

Components:
- MLLT3 (Protein AF-9, UniProt P42568)
- MAGEA8 (Melanoma-associated antigen 8, UniProt P43361)
- MLLT10 (Protein AF-10, UniProt P55197)
- MLLT6 (Protein AF-17, UniProt P55198)
- DOT1L (Histone-lysine N-methyltransferase, H3 lysine-79 specific, UniProt Q8TEK3)
- UQCC5 (Ubiquinol-cytochrome c reductase complex assembly factor 5, UniProt Q8WVI0)
- C1orf159 (Uncharacterized protein C1orf159, UniProt Q96HA4)

hu.MAP: huMAP3_15049.1
Evidence: machine learning method evidence used in automatic assertion (ECO:0008004)